N(7)-methylguanine-tRNA biosynthesis in Nocardioides dokdonensis FR1436

Class: tRNA modification. Proteins placed by automatic annotation (unreviewed entries).

Member: tRNA (guanine(46)-N(7))-methyltransferase (EC 2.1.1.33). Genes: trmB (I601_0476, A0A1A9GF77)
  guanosine(46) in tRNA + S-adenosyl-L-methionine = N(7)-methylguanosine(46) in tRNA + S-adenosyl-L-homocysteine [RHEA:42708]
